# External stimuli response > pathogen > defense mechanisms > systemic acquired resistance (SAR) > pipecolic acid metabolism > pipecolate N-hydroxylase (FMO1)

Organism: Brassica rapa
Source: MapMan bin assignment (PLAZA 5.0)

Genes assigned to this bin (4):
BraA06t24653Z, BraA08t34926Z, BraA09t41321Z, BraA09t41322Z

Identifier: 26.9.3.1.5.3
Parent bin: External stimuli response > pathogen > defense mechanisms > systemic acquired resistance (SAR) > pipecolic acid metabolism
